One subsystem of Path2Models BMID000000140961, a genome-scale metabolic model of Burkholderia multivorans (strain ATCC 17616 / 249): 7 reactions.
The model assigns no subsystems; reactions are grouped by the KEGG pathway of their KEGG reaction, so a group may be only a fragment of its pathway. Arrows are two-way because the pipeline did not curate directions.

1. cholest-4-en-3-one,NADH:oxygen oxidoreductase (26-hydroxylating), EC 1.14.13.141
   H2O + 3-oxocholest-4-en-26-ol + NAD(+) ⇌ H(+) + NADH(2-) + dioxygen + cholest-4-en-3-one  (intracellular)
   KEGG R09859

2. androsta-1,4-diene-3,17-dione,NADH:oxygen oxidoreductase (9alpha-hydroxylating), EC 1.14.13.142
   H2O + 9alpha-hydroxyandrosta-1,4-diene-3,17-dione + NAD(+) ⇌ H(+) + NADH(2-) + androsta-1,4-diene-3,17-dione + dioxygen  (intracellular)
   KEGG R09860

3. androstenedione:acceptor Delta1-oxidoreductase, EC 1.3.99.4
   androstenedione + an oxidized electron acceptor ⇌ AH2 + androsta-1,4-diene-3,17-dione  (intracellular)
   KEGG R09884

4. 3,4-Dihydroxy-9,10-secoandrosta-1,3,5(10)-triene-9,17-dione:oxygen 4,5-oxidoreductase (decyclizing), EC 1.13.11.25
   H(+) + 3-Hydroxy-5,9,17-trioxo-4,5:9,10-disecoandrosta-1(10),2-dien-4-oate ⇌ 3,4-dihydroxy-9,10-secoandrosta-1,3,5(10)-triene-9,17-dione + dioxygen  (intracellular)
   KEGG R04597

5. 3-hydroxy-9,10-secoandrosta-1,3,5(10)-triene-9,17-dione,FMNH2:oxygen oxidoreductase, EC 1.14.14.12
   H(+) + H2O + 3,4-dihydroxy-9,10-secoandrosta-1,3,5(10)-triene-9,17-dione + flavin mononucleotide ⇌ FMNH2 + dioxygen + 3-hydroxy-9,10-secoandrosta-1,3,5(10)-triene-9,17-dione  (intracellular)
   KEGG R09819

6. R09885
   3-hydroxy-9,10-secoandrosta-1,3,5(10)-triene-9,17-dione ⇌ 9alpha-hydroxyandrosta-1,4-diene-3,17-dione  (intracellular)
   KEGG R09885

7. 4,5:9,10-diseco-3-hydroxy-5,9,17-trioxoandrosta-1(10),2-diene-4-oate hydrolase ( (2Z,4Z)-2-hydroxyhexa-2,4-dienoate-forming), EC 3.7.1.17
   H2O + 3-Hydroxy-5,9,17-trioxo-4,5:9,10-disecoandrosta-1(10),2-dien-4-oate ⇌ H(+) + 2-Hydroxy-cis-hex-2,4-dienoate + 9,17-dioxo-1,2,3,4,10,19-hexanorandrostan-5-oate  (intracellular)
   KEGG R09883

Subsystem: Steroid degradation